1931275.8 (emmamglass/ProbioticsAndWomensHealth): Glucosinolate biosynthesis
Organism: Neisseria dumasiana
6 reactions and 1 gene.
The model file names no subsystems; reactions are grouped by the subsystem or pathway that their identifiers have in BiGG, VMH, KEGG or MetaCyc, so a group may be only a fragment of its pathway.
Identifiers like nzo:SAMEA4504057_1241 are KEGG genes, often of other species, which seem to stand in for this genome's matching genes.

- 2-(2'-Methylthio)ethylmalate <-> 3-(2'-Methylthio)ethylmalate in the cytosol. 2-(2'-methylthio)ethylmalate hydroxymutase (EC 5.4.4.-), encoded by nzo:SAMEA4504057_1241.
- 2-(7'-Methylthio)heptylmalate <-> 3-(7'-Methylthio)heptylmalate in the cytosol. 2-(3'-methylthio)heptylmalate hydroxymutase (EC 5.4.4.-), encoded by nzo:SAMEA4504057_1241.
- 2-(4'-Methylthio)butylmalate <-> 3-(4'-Methylthio)butylmalate in the cytosol. 2-(3'-methylthio)butylmalate hydroxymutase (EC 5.4.4.-), encoded by nzo:SAMEA4504057_1241.
- 2-(5'-Methylthio)pentylmalate <-> 3-(5'-Methylthio)pentylmalate in the cytosol. 2-(3'-methylthio)pentylmalate hydroxymutase (EC 5.4.4.-), encoded by nzo:SAMEA4504057_1241.
- 2-(6'-Methylthio)hexylmalate <-> 3-(6'-Methylthio)hexylmalate in the cytosol. 2-(3'-methylthio)hexylmalate hydroxymutase (EC 5.4.4.-), encoded by nzo:SAMEA4504057_1241.
- 2-(3'-Methylthio)propylmalate <-> 3-(3'-Methylthio)propylmalate in the cytosol. 2-(3'-methylthio)propylmalate hydroxymutase (EC 5.4.4.-), encoded by nzo:SAMEA4504057_1241.